Organism: Brachybacterium muris UCD-AY4. Proteins placed by automatic annotation (unreviewed entries).

Sub-pathway: N(2)-acetyl-L-ornithine from L-glutamate
Step 1 of 4: amino-acid N-acetyltransferase (EC 2.3.1.1); glutamate N-acetyltransferase (EC 2.3.1.35). Genes: argJ (D641_0102025, A0A022L1U2)
  L-glutamate + acetyl-CoA = N-acetyl-L-glutamate + CoA + H(+) [RHEA:24292]
  N(2)-acetyl-L-ornithine + L-glutamate = N-acetyl-L-glutamate + L-ornithine [RHEA:15349]
Step 2 of 4: acetylglutamate kinase (EC 2.7.2.8). Genes: argB (D641_0102030, A0A022L189)
  N-acetyl-L-glutamate + ATP = N-acetyl-L-glutamyl 5-phosphate + ADP [RHEA:14629]
Step 3 of 4: N-acetyl-gamma-glutamyl-phosphate reductase (EC 1.2.1.38). Genes: argC (D641_0102020, A0A022KY32)
  N-acetyl-L-glutamate 5-semialdehyde + phosphate + NADP(+) = N-acetyl-L-glutamyl 5-phosphate + NADPH + H(+) [RHEA:21588]
Step 4 of 4: acetylornithine transaminase (EC 2.6.1.11). Genes: argD (D641_0102035, A0A022L5E1)
  N(2)-acetyl-L-ornithine + 2-oxoglutarate = N-acetyl-L-glutamate 5-semialdehyde + L-glutamate [RHEA:18049]

Sub-pathway: carbamoyl phosphate from bicarbonate
Step 1 of 1: carbamoyl-phosphate synthase (glutamine-hydrolyzing) (EC 6.3.5.5). Genes: carA (D641_0111310, A0A022KS37)
  hydrogencarbonate + L-glutamine + 2 ATP + H2O = carbamoyl phosphate + L-glutamate + 2 ADP + phosphate + 2 H(+) [RHEA:18633]
  L-glutamine + H2O = L-glutamate + NH4(+) [RHEA:15889]
Step 1 of 1: carbamoyl-phosphate synthase (glutamine-hydrolyzing) (EC 6.3.5.5); carbamoyl-phosphate synthase (ammonia) (EC 6.3.4.16). Genes: carB (D641_0111305, A0A022KRX6)
  hydrogencarbonate + L-glutamine + 2 ATP + H2O = carbamoyl phosphate + L-glutamate + 2 ADP + phosphate + 2 H(+) [RHEA:18633]
  hydrogencarbonate + NH4(+) + 2 ATP = carbamoyl phosphate + 2 ADP + phosphate + 2 H(+) [RHEA:18029]

Sub-pathway: L-arginine from L-ornithine and carbamoyl phosphate
Step 2 of 3: argininosuccinate synthase (EC 6.3.4.5). Genes: argG (D641_0102050, A0A022L1W2)
  L-citrulline + L-aspartate + ATP = 2-(N(omega)-L-arginino)succinate + AMP + diphosphate + H(+) [RHEA:10932]
Step 3 of 3: argininosuccinate lyase (EC 4.3.2.1). Genes: argH (D641_0102055, A0A022L1B0)
  2-(N(omega)-L-arginino)succinate = fumarate + L-arginine [RHEA:24020]

Not placed at a step:
Other members. Genes: argR (D641_0102045, A0A022KY34)

Pathway: L-arginine biosynthesis (amino-acid biosynthesis) in Brachybacterium muris UCD-AY4.
